Dimethylallyl diphosphate biosynthesis in Nocardioides scoriae

Class: Isoprenoid biosynthesis. Proteins placed by automatic annotation (unreviewed entries).

Sub-pathway: dimethylallyl diphosphate from (2E)-4-hydroxy-3-methylbutenyl diphosphate
Step 1 of 1: 4-hydroxy-3-methylbut-2-enyl diphosphate reductase (EC 1.17.7.4). Genes: ispH (SAMN04488570_1994, A0A1H1SML4)
  isopentenyl diphosphate + 2 oxidized [2Fe-2S]-[ferredoxin] + H2O = (2E)-4-hydroxy-3-methylbut-2-enyl diphosphate + 2 reduced [2Fe-2S]-[ferredoxin] + 2 H(+) [RHEA:24488]
  dimethylallyl diphosphate + 2 oxidized [2Fe-2S]-[ferredoxin] + H2O = (2E)-4-hydroxy-3-methylbut-2-enyl diphosphate + 2 reduced [2Fe-2S]-[ferredoxin] + 2 H(+) [RHEA:24825]

Sub-pathway: dimethylallyl diphosphate from isopentenyl diphosphate
Step 1 of 1: isopentenyl-diphosphate Delta-isomerase (EC 5.3.3.2). Genes: idi (SAMN04488570_1945, A0A1H1SFW0)
  isopentenyl diphosphate = dimethylallyl diphosphate [RHEA:23284]
